Organism: Panicum hallii
Source: MapMan bin assignment (PLAZA 5.0)

Component PIROGI (1):
Pahal.9G608000

Component NAP1 (1):
Pahal.6G027000

Component BRK1 (1):
Pahal.1G459200

Component (3):
Pahal.9G498200 Pahal.5G516700 Pahal.9G035000

Component ABIL (5):
Pahal.5G285000, Pahal.5G150500, Pahal.3G161400, Pahal.5G239100, Pahal.5G537200

MapMan bin: Cytoskeleton organisation > microfilament network > actin polymerisation > SCAR/WAVE ARP2/3-activating complex
Identifier: 20.2.2.2
Parent bin: Cytoskeleton organisation > microfilament network > actin polymerisation
Child terms with annotated genes: Cytoskeleton organisation > microfilament network > actin polymerisation > SCAR/WAVE ARP2/3-activating complex > component PIROGI (1); Cytoskeleton organisation > microfilament network > actin polymerisation > SCAR/WAVE ARP2/3-activating complex > component NAP1 (1); Cytoskeleton organisation > microfilament network > actin polymerisation > SCAR/WAVE ARP2/3-activating complex > component BRK1 (1); Cytoskeleton organisation > microfilament network > actin polymerisation > SCAR/WAVE ARP2/3-activating complex > component SCAR (3); Cytoskeleton organisation > microfilament network > actin polymerisation > SCAR/WAVE ARP2/3-activating complex > component ABIL (5)
